Nucleotide metabolism

Organism: Chondrus crispus
Source: Plant Reactome R-CCR-5655149; GO: nucleotide metabolic process (GO:0009117)

Inferred computationally, by protein orthology, from the curated rice pathway; names of forms and residue numbers follow that pathway's proteins.

Parent pathway: Metabolism and regulation
Child pathways:
- PRPP biosynthesis I
- Ureide biosynthesis

Participating genes (sub-pathways included) (3): CHC_T00000418001, CHC_T00008865001, CHC_T00009518001